Protein modification > phosphorylation > TKL protein kinase superfamily > protein kinase (LRR-VII)
Lonicera japonica, MapMan bin assignment (PLAZA 5.0)

Identifier: 18.4.1.7
Parent bin: Protein modification > phosphorylation > TKL protein kinase superfamily

Genes assigned to this bin (10):
Lj2A204T51, Lj2C473T3, Lj7P458T21, Lj7A220T36, Lj1C1189G6, Lj4C216T2, Lj8C54T8, Lj4P791T44, Lj2C473T2, Lj2C59G4
